# Cornified envelope formation - Theobroma cacao (cacao)
KEGG pathway tcc04382
Organism: Theobroma cacao (cacao) (Eukaryotes > Plants > Eudicots > Mallow family)
Derived from the reference map by orthology, which does not show that the pathway is active here.
Class: Organismal Systems > Development and regeneration

Genes:
  LCB1 (18595588): long chain base biosynthesis protein 1 [K00654; EC 2.3.1.50]
  18601102: long chain base biosynthesis protein 2a [K00654; EC 2.3.1.50]
  LCB2 (18605179): long chain base biosynthesis protein 2a [K00654; EC 2.3.1.50]
  18600959: 3-dehydrosphinganine reductase TSC10A [K04708; EC 1.1.1.102]
  18602919: 3-dehydrosphinganine reductase TSC10B [K04708; EC 1.1.1.102]
  18602920: 3-dehydrosphinganine reductase TSC10A [K04708; EC 1.1.1.102]
  18592889: non-lysosomal glucosylceramidase [K17108; EC 3.2.1.45]
  18602754: non-lysosomal glucosylceramidase [K17108; EC 3.2.1.45]
  18607106: non-lysosomal glucosylceramidase [K17108; EC 3.2.1.45]
  LOC18507049 (18507049): serine/threonine-protein phosphatase PP2A catalytic subunit [K04382; EC 3.1.3.16]
  LOC18589621 (18589621): serine/threonine-protein phosphatase PP2A-2 catalytic subunit [K04382; EC 3.1.3.16]
  PP2A-4 (18599178): serine/threonine-protein phosphatase PP2A-3 catalytic subunit [K04382; EC 3.1.3.16]
  LOC18609327 (18609327): serine/threonine-protein phosphatase PP2A catalytic subunit [K04382; EC 3.1.3.16]
  18604106: serine/threonine-protein phosphatase 2A 65 kDa regulatory subunit A beta isoform [K03456]
  18610516: serine/threonine-protein phosphatase 2A 65 kDa regulatory subunit A beta isoform [K03456]
  18588044: serine/threonine protein phosphatase 2A 55 kDa regulatory subunit B beta isoform [K04354]
  18596107: serine/threonine protein phosphatase 2A 55 kDa regulatory subunit B beta isoform [K04354]
  18603938: serine/threonine protein phosphatase 2A 55 kDa regulatory subunit B beta isoform [K04354]
  18600066: serine/threonine protein phosphatase 2A regulatory subunit B''beta [K11583]
  18603233: serine/threonine protein phosphatase 2A regulatory subunit B''beta [K11583]
  FASS (18603456): probable serine/threonine-protein phosphatase 2A regulatory subunit B'' subunit TON2 [K11583]
  18613107: probable serine/threonine protein phosphatase 2A regulatory subunit B''delta [K11583]
  18588659: serine/threonine protein phosphatase 2A 57 kDa regulatory subunit B' iota isoform [K11584]
  18588937: serine/threonine protein phosphatase 2A 57 kDa regulatory subunit B' iota isoform [K11584]
  18593135: serine/threonine protein phosphatase 2A 57 kDa regulatory subunit B' beta isoform [K11584]
  18598051: serine/threonine protein phosphatase 2A 57 kDa regulatory subunit B' beta isoform [K11584]
  18599252: serine/threonine protein phosphatase 2A 59 kDa regulatory subunit B' eta isoform [K11584]
  18600927: serine/threonine protein phosphatase 2A 57 kDa regulatory subunit B' theta isoform [K11584]
  18609677: serine/threonine protein phosphatase 2A 57 kDa regulatory subunit B' theta isoform [K11584]
  18609679: serine/threonine protein phosphatase 2A 57 kDa regulatory subunit B' theta isoform [K11584]
  18612335: serine/threonine protein phosphatase 2A 59 kDa regulatory subunit B' gamma isoform [K11584]
